Organism: Zea mays
Source: MapMan bin assignment (PLAZA 5.0)

Genes assigned to this bin (1):
- LOC103650693 (BTB/POZ domain-containing protein FBL11)

MapMan bin: Protein homeostasis > ubiquitin-proteasome system > ubiquitin-fold protein conjugation > Cullin-based ubiquitylation complexes > CUL3-BTB E3 ubiquitin ligase complexes > BTB/POZ substrate adaptor activities > substate adaptor (FBL)
Identifier: 19.2.2.8.2.2.3
Parent bin: Protein homeostasis > ubiquitin-proteasome system > ubiquitin-fold protein conjugation > Cullin-based ubiquitylation complexes > CUL3-BTB E3 ubiquitin ligase complexes > BTB/POZ substrate adaptor activities
